A KEGG organism pathway
Organism: Neurospora tetrasperma (Eukaryotes > Fungi > Ascomycetes > Sordariomycetes)
Derived from the reference map by orthology, which does not show that the pathway is active here.

Genes
  NEUTE1DRAFT_136909 (NEUTE1DRAFT136909): hypothetical protein [K11462]
  NEUTE1DRAFT_75876 (NEUTE1DRAFT75876): hypothetical protein [K10752]
  NEUTE1DRAFT_117858 (NEUTE1DRAFT117858): hypothetical protein [K06689; EC 2.3.2.23]
  [EC:2.3.2.23]
  NEUTE1DRAFT_117111 (NEUTE1DRAFT117111): hypothetical protein [K03094]
  NEUTE1DRAFT_37552 (NEUTE1DRAFT37552): hypothetical protein [K11838; EC 3.4.19.12]
  NEUTE1DRAFT_87638 (NEUTE1DRAFT87638): casein kinase II subunit beta-1 [K03115]
  NEUTE1DRAFT_91678 (NEUTE1DRAFT91678): hypothetical protein [K03115]
  NEUTE1DRAFT_85790 (NEUTE1DRAFT85790): hypothetical protein [K11805]
  NEUTE1DRAFT_132447 (NEUTE1DRAFT132447): hypothetical protein [K14827]
  NEUTE1DRAFT_72317 (NEUTE1DRAFT72317): hypothetical protein [K14963]
  NEUTE1DRAFT_132812 (NEUTE1DRAFT132812): histone deacetylase RPD3 [K06067; EC 3.5.1.98]

This pathway is Polycomb repressive complex - Neurospora tetrasperma.
KEGG pathway nte03083
Class: Genetic Information Processing > Chromosome
